# Protein translocation > chloroplast > inner envelope TIC translocation system > AAA-ATPase motor complex > FtsH12-FtsHi subcomplex > component FtsHi

Organism: Tripterygium wilfordii
Source: MapMan bin assignment (PLAZA 5.0)

Genes assigned to this bin (3):
- TWI75G0221
- TWI18G0540
- TWI60G0429

Identifier: 23.1.3.4.1.2
Parent bin: Protein translocation > chloroplast > inner envelope TIC translocation system > AAA-ATPase motor complex > FtsH12-FtsHi subcomplex
